Organism: Fragaria vesca
Source: MapMan bin assignment (PLAZA 5.0)

Transporter (2):
FvH4_2g37300, FvH4_4g28360

MapMan bin: Phytohormone action > cytokinin > transport
Identifier: 11.4.4
Parent bin: Phytohormone action > cytokinin
Child terms with annotated genes: Phytohormone action > cytokinin > transport > cytokinin transporter (ABCG14) (2)
